Organism: Tarenaya hassleriana
Source: MapMan bin assignment (PLAZA 5.0)

Genes assigned to this bin (2):
- THA.LOC104815485
- THA.LOC104812780

MapMan bin: Multi-process regulation > phosphatidylinositol and inositol phosphate system > degradation > myo-inositol-1-phosphate phosphatase
Identifier: 27.5.2.1
Parent bin: Multi-process regulation > phosphatidylinositol and inositol phosphate system > degradation
